Organism: Arabis alpina
Source: PlantRegMap
Method: promoter motif matches that lie in conserved elements or pass the FunTFBS conservation filter

Targets with a functional binding site (FunTFBS) (65):
AALP_AA1G062000, AALP_AA1G121900, AALP_AA1G123500, AALP_AA1G135400, AALP_AA1G187900, AALP_AA1G199300, AALP_AA1G203200, AALP_AA1G245000, AALP_AA2G005700, AALP_AA2G013700, AALP_AA2G067500, AALP_AA2G069200, AALP_AA2G078000, AALP_AA2G100700, AALP_AA2G147200, AALP_AA2G179700, AALP_AA3G066400, AALP_AA3G089000, AALP_AA3G103600, AALP_AA3G103700, AALP_AA3G116900, AALP_AA3G141400, AALP_AA4G001200, AALP_AA4G034900, AALP_AA4G072700,
AALP_AA4G080700, AALP_AA4G101400, AALP_AA4G127000, AALP_AA4G139900, AALP_AA4G182700, AALP_AA4G242200, AALP_AA5G069300, AALP_AA5G100800, AALP_AA5G107600, AALP_AA5G133700, AALP_AA5G270100, AALP_AA5G274600, AALP_AA6G188700, AALP_AA6G260800, AALP_AA6G295600, AALP_AA6G331700, AALP_AA7G072700, AALP_AA7G190300, AALP_AA7G194500, AALP_AA7G197000, AALP_AA7G231900, AALP_AA7G240200, AALP_AA7G270100, AALP_AA7G273700, AALP_AA7G273800,
AALP_AA8G161100, AALP_AA8G193700, AALP_AA8G211800, AALP_AA8G240100, AALP_AA8G244600, AALP_AA8G287700, AALP_AA8G318700, AALP_AA8G405000, AALP_AA8G423300, AALP_AA8G482200, AALP_AA8G490300, AALP_AAs47561U000100, AALP_AAs60866U000100, AALP_AAs64007U000200, AALP_AAs73553U000100

Targets with a motif in a conserved element (232):
AALP_AA1G012900 AALP_AA1G032300 AALP_AA1G056100 AALP_AA1G063000 AALP_AA1G085500 AALP_AA1G088900 AALP_AA1G102300 AALP_AA1G110200 AALP_AA1G115700 AALP_AA1G127500 AALP_AA1G130400 AALP_AA1G132100 AALP_AA1G153900 AALP_AA1G176900 AALP_AA1G197700 AALP_AA1G207900 AALP_AA1G211300 AALP_AA1G258400 AALP_AA1G258500 AALP_AA1G258900 AALP_AA1G260200 AALP_AA1G266200 AALP_AA1G276800 AALP_AA1G295700 AALP_AA1G298500
AALP_AA1G306800 AALP_AA1G312700 AALP_AA1G327400 AALP_AA1G339800 AALP_AA1G339900 AALP_AA1G340900 AALP_AA1G345200 AALP_AA2G009500 AALP_AA2G060600 AALP_AA2G062200 AALP_AA2G072500 AALP_AA2G086400 AALP_AA2G099700 AALP_AA2G108300 AALP_AA2G113900 AALP_AA2G117900 AALP_AA2G118400 AALP_AA2G154100 AALP_AA2G172400 AALP_AA2G186700 AALP_AA2G195800 AALP_AA2G218600 AALP_AA2G240100 AALP_AA2G241900 AALP_AA2G249200
AALP_AA2G251600 AALP_AA2G254500 AALP_AA2G262900 AALP_AA3G004300 AALP_AA3G009600 AALP_AA3G013800 AALP_AA3G023200 AALP_AA3G025900 AALP_AA3G026100 AALP_AA3G032000 AALP_AA3G032900 AALP_AA3G035800 AALP_AA3G039400 AALP_AA3G059300 AALP_AA3G067100 AALP_AA3G075800 AALP_AA3G094900 AALP_AA3G120700 AALP_AA3G121000 AALP_AA3G122700 AALP_AA3G124300 AALP_AA3G162900 AALP_AA3G185300 AALP_AA3G233400 AALP_AA3G236000
AALP_AA3G241000 AALP_AA3G243700 AALP_AA3G274000 AALP_AA3G277800 AALP_AA3G301300 AALP_AA3G303100 AALP_AA3G304300 AALP_AA3G315700 AALP_AA3G327500 AALP_AA3G331500 AALP_AA3G337200 AALP_AA3G346400 AALP_AA3G351900 AALP_AA4G001700 AALP_AA4G014800 AALP_AA4G028000 AALP_AA4G030900 AALP_AA4G041700 AALP_AA4G042700 AALP_AA4G071900 AALP_AA4G083200 AALP_AA4G088500 AALP_AA4G095800 AALP_AA4G098600 AALP_AA4G106600
AALP_AA4G111800 AALP_AA4G116300 AALP_AA4G122800 AALP_AA4G125600 AALP_AA4G130300 AALP_AA4G135300 AALP_AA4G136400 AALP_AA4G137700 AALP_AA4G143900 AALP_AA4G144000 AALP_AA4G157600 AALP_AA4G192000 AALP_AA4G201200 AALP_AA4G206800 AALP_AA4G210300 AALP_AA4G218400 AALP_AA4G236000 AALP_AA4G242300 AALP_AA4G248500 AALP_AA4G250200 AALP_AA4G251500 AALP_AA4G256400 AALP_AA5G000700 AALP_AA5G014200 AALP_AA5G023700
AALP_AA5G036000 AALP_AA5G056900 AALP_AA5G060100 AALP_AA5G071100 AALP_AA5G075400 AALP_AA5G094300 AALP_AA5G119300 AALP_AA5G120600 AALP_AA5G124000 AALP_AA5G151600 AALP_AA5G163700 AALP_AA5G176300 AALP_AA5G189500 AALP_AA5G214700 AALP_AA5G242400 AALP_AA5G255300 AALP_AA5G270500 AALP_AA5G273400 AALP_AA5G286700 AALP_AA5G288900 AALP_AA5G291400 AALP_AA6G015900 AALP_AA6G049000 AALP_AA6G067700 AALP_AA6G092600
AALP_AA6G098700 AALP_AA6G159100 AALP_AA6G162000 AALP_AA6G179900 AALP_AA6G199300 AALP_AA6G206100 AALP_AA6G235200 AALP_AA6G243800 AALP_AA6G251300 AALP_AA6G253600 AALP_AA6G256500 AALP_AA6G264900 AALP_AA6G288600 AALP_AA6G290800 AALP_AA6G326700 AALP_AA6G333100 AALP_AA6G348300 AALP_AA7G001800 AALP_AA7G004600 AALP_AA7G019400 AALP_AA7G066600 AALP_AA7G085100 AALP_AA7G101100 AALP_AA7G125600 AALP_AA7G133200
AALP_AA7G153600 AALP_AA7G167600 AALP_AA7G171100 AALP_AA7G186700 AALP_AA7G208900 AALP_AA7G225400 AALP_AA7G239800 AALP_AA7G243100 AALP_AA7G278900 AALP_AA8G021900 AALP_AA8G028600 AALP_AA8G045500 AALP_AA8G045600 AALP_AA8G057200 AALP_AA8G086900 AALP_AA8G091600 AALP_AA8G100200 AALP_AA8G104600 AALP_AA8G104700 AALP_AA8G122900 AALP_AA8G132700 AALP_AA8G140500 AALP_AA8G140600 AALP_AA8G163100 AALP_AA8G182300
AALP_AA8G197900 AALP_AA8G229200 AALP_AA8G267800 AALP_AA8G279700 AALP_AA8G291200 AALP_AA8G328100 AALP_AA8G337900 AALP_AA8G345400 AALP_AA8G346800 AALP_AA8G348900 AALP_AA8G354800 AALP_AA8G360200 AALP_AA8G368400 AALP_AA8G368500 AALP_AA8G372100 AALP_AA8G372200 AALP_AA8G379400 AALP_AA8G425800 AALP_AA8G443900 AALP_AA8G444000 AALP_AA8G489500 AALP_AA8G495000 AALP_AA8G495100 AALP_AA8G498000 AALP_AAs42393U000600
AALP_AAs47561U000600 AALP_AAs50142U000100 AALP_AAs62663U000100 AALP_AAs62663U000200 AALP_AAs72564U000100 AALP_AAs73216U000100 PFP-BETA

Regulon: AALP_AA1G100100 targets
